# Bacterial secretion system - Butyrivibrio proteoclasticus
KEGG pathway bpb03070
Organism: Butyrivibrio proteoclasticus (Prokaryotes > Bacteria > Clostridia > Butyrivibrio)
The steps and any description are KEGG's general ones. This genome's genes are matched to them by orthology.
Class: Environmental Information Processing > Membrane transport

Gram-negative bacteria secrete a wide range of proteins whose functions include biogenesis of organelles, such as pilli and flagella, nutrient acquisition, virulence, and efflux of drugs and other toxins. Six distinct secretion systems have been shown to mediate protein export through the inner and outer membranes of Gram-negative bacteria. These pathways are highly conserved throughout the Gram-negative bacterial species. In Gram-positive bacteria, secreted proteins are commonly translocated across the single membrane by the Sec pathway or the two-arginine (Tat) pathway.

## Genes
- secDF (bpr_I1996): protein-export membrane protein SecDF [K12257]
- secE (bpr_I2302): preprotein translocase subunit SecE [K03073]
- secG (bpr_I1295): preprotein translocase subunit SecG [K03075]
- secY (bpr_I0614): preprotein translocase subunit SecY [K03076]
- yajC (bpr_I1335): preprotein translocase subunit YajC [K03210]
- bpr_I2958: membrane insertion protein [K03217]
- secA (bpr_I2322): preprotein translocase subunit SecA [K03070; EC 7.4.2.8]
- ftsY (bpr_I1572): signal recognition particle-docking protein FtsY [K03110]
- ffh (bpr_I1566): signal recognition particle protein Ffh [K03106; EC 3.6.5.4]
- bpr_IV014: TraG protein [K03205; EC 7.4.2.8]
- bpr_II271: TraG protein [K03205; EC 7.4.2.8]
